Glycolysis in Caldanaerobacter subterraneus sub tengcongensis MB4

Genome GCF_000007085.1 (Clostridia); 10 of 18 orthologous groups present.

- Pgi, Glucose-6-phosphate isomerase (COG0166; EC 5.3.1.9): TTE_RS08670 (WP_011025995.1, 451 aa)
  alpha-D-glucose 6-phosphate = beta-D-fructose 6-phosphate
- PfkA, 6-phosphofructokinase, ATP- or PPi-dependent (COG0205; EC 2.7.1.11;EC 2.7.1.90): TTE_RS08720 (WP_011026004.1, 321 aa)
  beta-D-fructose 6-phosphate + ATP = beta-D-fructose 1,6-bisphosphate + ADP + H(+); beta-D-fructose 6-phosphate + diphosphate = beta-D-fructose 1,6-bisphosphate + phosphate + H(+)
- RbsK, 6-phosphofructokinase, ribokinase family (COG0524; EC 2.7.1.11): TTE_RS00990 (WP_009609642.1, 306 aa), TTE_RS01565 (WP_011024782.1, 365 aa)
  beta-D-fructose 6-phosphate + ATP = beta-D-fructose 1,6-bisphosphate + ADP + H(+)
- Fba, Fructose bisphosphate aldolase, class II (COG0191; EC 4.1.2.13): TTE_RS00685 (WP_011024643.1, 283 aa)
  beta-D-fructose 1,6-bisphosphate = D-glyceraldehyde 3-phosphate + dihydroxyacetone phosphate
- TpiA, Triosephosphate isomerase (COG0149; EC 5.3.1.1): TTE_RS08460 (WP_011025956.1, 248 aa)
  D-glyceraldehyde 3-phosphate = dihydroxyacetone phosphate
- GapA, Glyceraldehyde-3-phosphate dehydrogenase (COG0057; EC 1.2.1.12): TTE_RS08470 (WP_011025958.1, 335 aa)
  D-glyceraldehyde 3-phosphate + phosphate + NAD(+) = (2R)-3-phospho-glyceroyl phosphate + NADH + H(+)
- Pgk, 3-phosphoglycerate kinase (COG0126; EC 2.7.2.3): TTE_RS08465 (WP_011025957.1, 394 aa)
  (2R)-3-phosphoglycerate + ATP = (2R)-3-phospho-glyceroyl phosphate + ADP
- GpmA, Phosphoglycerate mutase, BPG-dependent (COG0588; EC 5.4.2.11): TTE_RS11900 (WP_011026502.1, 249 aa)
  (2R)-2-phosphoglycerate = (2R)-3-phosphoglycerate
- Eno, Enolase (COG0148; EC 4.2.1.11): TTE_RS08455 (WP_011025955.1, 429 aa)
  (2R)-2-phosphoglycerate = phosphoenolpyruvate + H2O
- PykF, Pyruvate kinase (COG0469; EC 2.7.1.40): TTE_RS08715 (WP_009611282.1, 583 aa)
  pyruvate + ATP = phosphoenolpyruvate + ADP + H(+)
Not found in this genome: Glk (COG0837), Hxk (COG5026), OxdD (COG2140), Pfk2 (COG4809), Fba1 (COG3588), FbaB (COG1830), GpmI (COG0696), ApgM (COG3635)
